# Various types of N-glycan biosynthesis - Macrotis lagotis (bilby)
KEGG pathway mlao00513
Organism: Macrotis lagotis (bilby) (Eukaryotes > Animals > Mammals > other Metatheria)
The steps and any description are KEGG's general ones. This genome's genes are matched to them by orthology.
Only part of this genome's gene assignments is listed here.
Class: Metabolism > Glycan biosynthesis and metabolism

Reactions
  (Glc)3 (GlcNAc)2 (Man)9 (PP-Dol)1 + Protein asparagine => Dolichyl diphosphate + (Glc)3 (GlcNAc)2 (Man)9 (Asn)1. Protein asparagine + G00008 <=> Dolichyl diphosphate + G00009 (R05976, EC 2.4.99.18). Catalysed by dolichyl-diphosphooligosaccharide---protein glycosyltransferase subunit 4: OST4 (141504706); dolichyl-diphosphooligosaccharide---protein glycosyltransferase: STT3B (141494455), 141504976, STT3A (141508091); dolichyl-diphosphooligosaccharide---protein glycosyltransferase subunit 1 (ribophorin I): RPN1 (141496174); dolichyl-diphosphooligosaccharide---protein glycosyltransferase subunit 2 (ribophorin II): RPN2 (141505780); dolichyl-diphosphooligosaccharide---protein glycosyltransferase subunit DAD1/OST2: DAD1 (141521909); dolichyl-diphosphooligosaccharide---protein glycosyltransferase subunit DDOST/WBP1: DDOST (141509034); dolichyl-diphosphooligosaccharide---protein glycosyltransferase subunit MAGT1/TUSC3: MAGT1 (141503025), 141516592, TUSC3 (141517310); oligosaccharyltransferase complex subunit OSTC: 141500096, 141505185, 141519963; transmembrane protein 258: TMEM258 (141518925).
  (GlcNAc)2 (Man)9 (Asn)1 => (GlcNAc)2 (Man)8 (Asn)1. H2O + G00011 <=> D-Mannose + G10694 (R06722, EC 3.2.1.209). Catalysed by endoplasmic reticulum Man9GlcNAc2 1,2-alpha-mannosidase: MAN1B1 (141505096).
  (GlcNAc)2 (Man)8 (Asn)1 => (GlcNAc)2 (Man)5 (Asn)1. G10694 + 3 H2O <=> G00012 + 3 D-Mannose (R12479, EC 3.2.1.113). Catalysed by mannosyl-oligosaccharide alpha-1,2-mannosidase: MAN1A1 (141487874), MAN1A2 (141488464), MAN1C1 (141508956).
  (GlcNAc)2 (Man)5 (Asn)1 => (GlcNAc)3 (Man)5 (Asn)1. UDP-N-acetyl-D-glucosamine + G00012 <=> UDP + G00013 (R05983, EC 2.4.1.101). Catalysed by alpha-1,3-mannosyl-glycoprotein beta-1,2-N-acetylglucosaminyltransferase: MGAT1 (141514424).
  (GlcNAc)3 (Man)5 (Asn)1 => (GlcNAc)3 (Man)3 (Asn)1. G00013 + 2 H2O <=> G00014 + 2 alpha-D-Mannose (R05984, EC 3.2.1.114). Catalysed by alpha-mannosidase II: MAN2A1 (141497305), 141500445, MAN2A2 (141521459).
  (GlcNAc)3 (Man)3 (Asn)1 => (GlcNAc)4 (Man)3 (Asn)1. UDP-N-acetyl-D-glucosamine + G00014 <=> UDP + G00015 (R05985, EC 2.4.1.143). Catalysed by alpha-1,6-mannosyl-glycoprotein beta-1,2-N-acetylglucosaminyltransferase: MGAT2 (141522520).
  (GlcNAc)4 (Man)3 (Asn)1 => Core fucose. GDP-L-fucose + G00015 <=> GDP + Core fucose (R05988, EC 2.4.1.68). Catalysed by glycoprotein 6-alpha-L-fucosyltransferase: FUT8 (141522574).
  Core fucose => (Gal)2 (GlcNAc)4 (LFuc)1 (Man)3 (Asn)1. 2 UDP-D-galactose + Core fucose <=> 2 UDP + G00017 (R05989, EC 2.4.1.38). Catalysed by beta-1,4-galactosyltransferase 1: B4GALT1 (141498995); beta-1,4-galactosyltransferase 2: B4GALT2 (141512570); beta-1,4-galactosyltransferase 3: B4GALT3 (141488230), 141509746.
  (GlcNAc)3 (Man)3 (Asn)1 => (GlcNAc)3 (LFuc)1 (Man)3 (Asn)1. GDP-L-fucose + G00014 <=> GDP + G10770 (R09319, EC 2.4.1.68). Catalysed by glycoprotein 6-alpha-L-fucosyltransferase: FUT8.
  (Gal)1 (GlcNAc)3 (LFuc)1 (Man)3 (Asn)1 => (Gal)1 (GlcNAc)2 (LFuc)1 (Man)3 (Asn)1. G13057 + H2O <=> N-Acetyl-D-glucosamine + G13058 (R09323, EC 3.2.1.52). Catalysed by hexosaminidase: 141494824, HEXD (141514410).
  GDP-D-mannose + N,N'-Chitobiosyldiphosphodolichol <=> GDP + G00003 (R05972, EC 2.4.1.142). Catalysed by beta-1,4-mannosyltransferase: ALG1 (141495219).
  GDP-D-mannose + G00003 <=> GDP + G00004 (R05973, EC 2.4.1.132). Catalysed by alpha-1,3/alpha-1,6-mannosyltransferase: ALG2 (141495427).
  UDP-N-acetyl-D-glucosamine + G00015 <=> UDP + G00020 (R05987, EC 2.4.1.145). Catalysed by alpha-1,3-mannosylglycoprotein beta-1,4-N-acetylglucosaminyltransferase A/B: MGAT4B (141505901), MGAT4A (141506726).
  G00005 + GDP-D-mannose <=> G10526 + GDP (R06127, EC 2.4.1.131). Catalysed by alpha-1,2-mannosyltransferase: ALG11 (141508515).
  G10526 + GDP-D-mannose <=> G00006 + GDP (R06128, EC 2.4.1.131). Catalysed by alpha-1,2-mannosyltransferase: ALG11.
  GDP-D-mannose + G00004 <=> GDP + G00005 (R06238, EC 2.4.1.257). Catalysed by alpha-1,3/alpha-1,6-mannosyltransferase: ALG2.
  Dolichyl phosphate D-mannose + G00006 <=> Dolichyl phosphate + G10595 (R06258, EC 2.4.1.258). Catalysed by alpha-1,3-mannosyltransferase: ALG3 (141489028).
  Dolichyl phosphate D-mannose + G10596 <=> Dolichyl phosphate + G10597 (R06260, EC 2.4.1.260). Catalysed by alpha-1,6-mannosyltransferase: ALG12 (141515549).
  Dolichyl phosphate D-mannose + G10597 <=> Dolichyl phosphate + G00007 (R06261, EC 2.4.1.261). Catalysed by alpha-1,2-mannosyltransferase: ALG9 (141508237).

Interactions and regulation (reference wiring, genes placed by orthology)
  Key: -> activation, -| inhibition, => induced expression, =| repressed expression, --- binding, -+- dissociation, ..> indirect effect, -/- lost interaction, ... state change.
  MAN1B1 is linked to MAN1A1/MAN1A2/MAN1C1 (relation type not given)
  MAN1A1/MAN1A2/MAN1C1 is linked to MGAT1 (relation type not given)
  MGAT1 is linked to MAN2A1/MAN2A2/141500445 [MAN2] (relation type not given)
  MAN2A1/MAN2A2/141500445 [MAN2] is linked to MGAT2 (relation type not given)

Other genes on the map
  ST3GAL3 (141512575): N-acetyllactosaminide alpha-2,3-sialyltransferase (sialyltransferase 6) [K00781; EC 2.4.3.6]
  B4GALNT3 (141493401): beta-1,4-N-acetylgalactosaminyltransferase 3 [K09656; EC 2.4.1.244]
  CHST8 (141505569): carbohydrate 4-sulfotransferase 8 [K09672; EC 2.8.2.-]
  CHST9 (141502437): carbohydrate 4-sulfotransferase 9 [K09673; EC 2.8.2.-]
  141520993: hexosaminidase [K12373; EC 3.2.1.52]

Modules complete in this genome
  N-glycosylation by oligosaccharyltransferase (M00072)
